Glioma - Sorex araneus (European shrew)
KEGG pathway sara05214
Organism: Sorex araneus (European shrew) (Eukaryotes > Animals > Mammals > Eulipotyphla)
Derived from the reference map by orthology, which does not show that the pathway is active here.
Class: Human Diseases > Cancer: specific types

Interactions and regulation (reference wiring, genes placed by orthology):
- EGF activates EGFR.
- EGFR activates PLCG1/PLCG2 and SHC1 group (SHC1, SHC2, SHC3, SHC4) by phosphorylation.
- EGFR activates PIK3CB group (PIK3CB, PIK3CD, PIK3CA, PIK3R2, PIK3R1, PIK3R3).
- PLCG1/PLCG2 activates D-myo-Inositol 1,4,5-trisphosphate and Diacylglycerol.
- Diacylglycerol activates PRKCA/PRKCB/PRKCG.
- PRKCA/PRKCB/PRKCG indirectly activates HRAS/KRAS/NRAS.
- HRAS/KRAS/NRAS activates BRAF/RAF1/ARAF and PIK3CB group.
- PIK3CB group activates Phosphatidylinositol-3,4,5-trisphosphate.
- Phosphatidylinositol-3,4,5-trisphosphate activates AKT1/AKT3/AKT2.
- AKT1/AKT3/AKT2 activates MTOR by phosphorylation.
- BRAF/RAF1/ARAF activates MAP2K1/MAP2K2 by phosphorylation.
- MAP2K1/MAP2K2 activates MAPK1/MAPK3/101541587 [ERK] by phosphorylation.
- SHC1 group activates GRB2.
- GRB2 activates SOS1/SOS2.
- SOS1/SOS2 activates HRAS/KRAS/NRAS.
- TGFA activates EGFR.
- PDGFA/PDGFB activates PDGFRA/PDGFRB.
- PDGFRA/PDGFRB activates PLCG1/PLCG2 and SHC1 group by phosphorylation.
- PDGFRA/PDGFRB activates PIK3CB group.
- IGF1 activates IGF1R.
- IGF1R activates PLCG1/PLCG2 and SHC1 group by phosphorylation.
- IGF1R activates PIK3CB group.
- Calcium cation activates CALM2 group (CALM2, CALML5, CALML4, CALML3, CALM1, CALM3, 101543973 [CALM]) and PRKCA/PRKCB/PRKCG.
- CALM2 group activates CAMK1D group (CAMK1D, CAMK1G, CAMK1, CAMK2G, CAMK2A, CAMK2B, CAMK2D, CAMK4).
- CAMK1D group indirectly activates HRAS/KRAS/NRAS.
- 101551169 [CDKN2A] has lost its interaction with MDM2.
- MDM2 inhibits TP53.
- TP53 induces expression of CDKN1A.
- CDKN1A inhibits the complex of CCND1 + CDK4/CDK6.
- The complex of CCND1 + CDK4/CDK6 phosphorylates RB1.
- RB1 dissociates from E2F1/E2F2.
- PTEN has lost its interaction with Phosphatidylinositol-3,4,5-trisphosphate.
- D-myo-Inositol 1,4,5-trisphosphate activates PLCG1/PLCG2.
- 101551169 [CDKN2A] has lost its interaction with the complex of CCND1 + CDK4/CDK6.
- TP53 has lost its interaction with CDKN1A, GADD45B/GADD45G/GADD45A, BAX, BAK1, DDB2 and POLK.
- The complex of CCND1 + CDK4/CDK6 phosphorylates RB1.

Genes:
- PIK3CB (101542917): phosphatidylinositol 4,5-bisphosphate 3-kinase catalytic subunit beta isoform isoform X1 [K00922; EC 2.7.1.153]
- PIK3CD (101548304): phosphatidylinositol 4,5-bisphosphate 3-kinase catalytic subunit delta isoform [K00922; EC 2.7.1.153]
- PIK3CA (101556597): phosphatidylinositol 4,5-bisphosphate 3-kinase catalytic subunit alpha isoform [K00922; EC 2.7.1.153]
- PTEN (101558235): phosphatidylinositol 3,4,5-trisphosphate 3-phosphatase and dual-specificity protein phosphatase PTEN [K01110; EC 3.1.3.16, 3.1.3.48, 3.1.3.67]
- PLCG1 (101545860): 1-phosphatidylinositol 4,5-bisphosphate phosphodiesterase gamma-1 isoform X2 [K01116; EC 3.1.4.11]
- CDK4 (101559274): cyclin-dependent kinase 4 [K02089; EC 2.7.11.22]
- CDK6 (101556590): cyclin-dependent kinase 6 [K02091; EC 2.7.11.22]
- BAX (101540951): apoptosis regulator BAX isoform X1 [K02159]
- CALM2 (101541555): calmodulin [K02183]
- 101543973: calmodulin-like [K02183]
- CALML5 (101545302): calmodulin-like protein 5 [K02183]
- CALML4 (101546941): calmodulin-like protein 4 [K02183]
- CALML3 (101552535): calmodulin-like protein 3 [K02183]
- CALM1 (101554401): calmodulin isoform X1 [K02183]
- CALM3 (101559307): calmodulin [K02183]
- PIK3R2 (101540938): phosphatidylinositol 3-kinase regulatory subunit beta [K02649]
- PIK3R1 (101541868): phosphatidylinositol 3-kinase regulatory subunit alpha isoform X1 [K02649]
- PIK3R3 (101547106): phosphatidylinositol 3-kinase regulatory subunit gamma isoform X1 [K02649]
- PRKCA (101551961): protein kinase C alpha type [K02677; EC 2.7.11.13]
- HRAS (101546777): GTPase HRas [K02833]
- SOS1 (101550972): LOW QUALITY PROTEIN: son of sevenless homolog 1 [K03099]
- SOS2 (101555769): son of sevenless homolog 2 isoform X1 [K03099]
- POLK (101539964): DNA polymerase kappa [K03511; EC 2.7.7.7]
- EGF (101541792): pro-epidermal growth factor [K04357]
- PDGFA (101545086): platelet-derived growth factor subunit A [K04359]
- EGFR (101552863): epidermal growth factor receptor [K04361; EC 2.7.10.1]
- PDGFRA (101539850): platelet-derived growth factor receptor alpha [K04363; EC 2.7.10.1]
- GRB2 (101544020): growth factor receptor-bound protein 2 isoform X1 [K04364]
- BRAF (101550676): serine/threonine-protein kinase B-raf [K04365; EC 2.7.11.1]
- RAF1 (101545329): RAF proto-oncogene serine/threonine-protein kinase isoform X1 [K04366; EC 2.7.11.1]
- MAP2K1 (101550720): dual specificity mitogen-activated protein kinase kinase 1 [K04368; EC 2.7.12.2]
- MAP2K2 (101555057): dual specificity mitogen-activated protein kinase kinase 2 [K04369; EC 2.7.12.2]
- 101541587: mitogen-activated protein kinase 1-like [K04371; EC 2.7.11.24]
- MAPK1 (101545848): mitogen-activated protein kinase 1 isoform X1 [K04371; EC 2.7.11.24]
- MAPK3 (101559341): mitogen-activated protein kinase 3 isoform X1 [K04371; EC 2.7.11.24]
- GADD45B (101542690): growth arrest and DNA damage-inducible protein GADD45 beta [K04402]
- GADD45G (101549691): growth arrest and DNA damage-inducible protein GADD45 gamma [K04402]
- GADD45A (101552620): growth arrest and DNA damage-inducible protein GADD45 alpha isoform X1 [K04402]
- TP53 (101558045): cellular tumor antigen p53 isoform X1 [K04451]
- AKT1 (101543096): RAC-alpha serine/threonine-protein kinase isoform X1 [K04456; EC 2.7.11.1]
- AKT3 (101543371): RAC-gamma serine/threonine-protein kinase isoform X1 [K04456; EC 2.7.11.1]
- AKT2 (101559009): RAC-beta serine/threonine-protein kinase isoform X2 [K04456; EC 2.7.11.1]
- CCND1 (101555422): G1/S-specific cyclin-D1 [K04503]
- CAMK2G (101542258): calcium/calmodulin-dependent protein kinase type II subunit gamma [K04515; EC 2.7.11.17]
- CAMK2A (101545625): calcium/calmodulin-dependent protein kinase type II subunit alpha isoform X1 [K04515; EC 2.7.11.17]
- CAMK2B (101549665): calcium/calmodulin-dependent protein kinase type II subunit beta isoform X1 [K04515; EC 2.7.11.17]
- CAMK2D (101549827): calcium/calmodulin-dependent protein kinase type II subunit delta isoform X1 [K04515; EC 2.7.11.17]
- IGF1R (101549049): insulin-like growth factor 1 receptor [K05087; EC 2.7.10.1]
- PDGFRB (101540263): platelet-derived growth factor receptor beta [K05089; EC 2.7.10.1]
- IGF1 (101554190): insulin-like growth factor I isoform X4 [K05459]
- PLCG2 (101554088): LOW QUALITY PROTEIN: 1-phosphatidylinositol 4,5-bisphosphate phosphodiesterase gamma-2 [K05859; EC 3.1.4.11]
- CAMK4 (101540320): calcium/calmodulin-dependent protein kinase type IV [K05869; EC 2.7.11.17]
- SHC1 (101553821): SHC-transforming protein 1 isoform X2 [K06279]
- RB1 (101548470): retinoblastoma-associated protein [K06618]
- 101551169: cyclin-dependent kinase inhibitor 2A [K06621]
- CDKN1A (101543917): cyclin-dependent kinase inhibitor 1 [K06625]
- MDM2 (101546351): E3 ubiquitin-protein ligase Mdm2 isoform X1 [K06643; EC 2.3.2.27]
- MTOR (101554656): LOW QUALITY PROTEIN: serine/threonine-protein kinase mTOR [K07203; EC 2.7.11.1]
- KRAS (101557531): GTPase KRas isoform X1 [K07827]
- NRAS (101559343): GTPase NRas [K07828]
- TGFA (101553872): protransforming growth factor alpha [K08774]
- CAMK1D (101549006): calcium/calmodulin-dependent protein kinase type 1D [K08794; EC 2.7.11.17]
- CAMK1G (101551687): calcium/calmodulin-dependent protein kinase type 1G [K08794; EC 2.7.11.17]
- CAMK1 (101554155): calcium/calmodulin-dependent protein kinase type 1 [K08794; EC 2.7.11.17]
- ARAF (101554406): serine/threonine-protein kinase A-Raf [K08845; EC 2.7.11.1]
- E2F2 (101544935): transcription factor E2F2 [K09389]
- DDB2 (101555848): DNA damage-binding protein 2 [K10140]
- BAK1 (101538133): bcl-2 homologous antagonist/killer [K14021]
- PDGFB (101547238): platelet-derived growth factor subunit B [K17386]
- SHC2 (101550526): SHC-transforming protein 2 [K17447]
- SHC3 (101550468): SHC-transforming protein 3 [K17448]
- SHC4 (101537303): LOW QUALITY PROTEIN: SHC-transforming protein 4 [K17449]
- E2F1 (101555654): transcription factor E2F1 [K17454]
- PRKCB (101547658): protein kinase C beta type isoform X2 [K19662; EC 2.7.11.13]
- PRKCG (101539279): protein kinase C gamma type isoform X1 [K19663; EC 2.7.11.13]
